Protein modification > phosphorylation > TKL protein kinase superfamily > protein kinase (RKF3)
Solanum lycopersicum, MapMan bin assignment (PLAZA 5.0)

Identifier: 18.4.1.23
Parent bin: Protein modification > phosphorylation > TKL protein kinase superfamily

Genes assigned to this bin (2):
- LOC101252330 (probable receptor-like protein kinase At1g11050)
- LOC101265582 (probable LRR receptor-like serine/threonine-protein kinase RKF3)
